adenosylcobinamideGDP salvage from cobinamide II in Laminaria digitata
Subsystem of phaeogem Laminaria digitata MALE, a genome-scale metabolic model of Laminaria digitata. It holds 3 reactions and 3 genes.

1. RXN-19338
   a [reduced flavoprotein] + 2 [corrinoid adenosyltranferase]-cob(II)inamide → an [oxidized flavoprotein] + 2 H+ + 2 [corrinoid adenosyltranferase]-cob(I)inamide  (cytosol)

2. adenosylcobyric acid:(R)-1-aminopropan-2-yl phosphate ligase
   ATP + adenosylcobyrate + (R)-1-amino-2-propanol O-2-phosphate → phosphate + H+ + ADP + adenosyl-cobinamide phosphate  (cytosol)
   Genes: L_digitata_M_contig68343_2_1

3. Adenosyl cobinamide phosphate guanyltransferase
   H+ + adenosyl-cobinamide phosphate + GTP → adenosylcobinamide-GDP + diphosphate  (cytosol)
   Genes: (L_digitata_M_contig94787_2_1) or (L_digitata_M_contig134608_1_1)